EMBL GEMs Bifidobacterium callitrichos DSM 23973: Methylglyoxal Metabolism
Organism: Bifidobacterium callitrichos DSM 23973
3 reactions and 6 genes.
The model file names no subsystems; reactions are grouped by the subsystem or pathway that their identifiers have in BiGG, VMH, KEGG or MetaCyc, so a group may be only a fragment of its pathway.

- H+ + D-Lactaldehyde + NADH ⇌ (R)-Propane-1,2-diol + NAD+ in the cytosol. Lacaldehyde reductase (R-propane-1,2-diol forming) (EC 1.1.1.77), encoded by fucO [WP_043164876_1].
- Dihydroxyacetone phosphate → Methylglyoxal + Phosphate in the cytosol. Methylglyoxal synthase (EC 4.2.3.3), encoded by WP_043164449.1 (can also be spontaneous).
- H+ + Methylglyoxal + NADPH → Acetol + NADP+ in the cytosol. Aldose reductase (methylglyoxal) (EC 1.1.1.-), encoded by WP_043166935.1 or WP_043167007.1 or WP_043167501.1 or WP_043260030.1.

Genes: WP_043166935.1, WP_043167007.1, WP_043167501.1, WP_043260030.1, fucO, WP_043164449.1